Organism: Thauera propionica. Proteins placed by automatic annotation (unreviewed entries).

Sub-pathway: 5-phospho-alpha-D-ribose 1-diphosphate from D-ribose 5-phosphate (route I)
Step 1 of 1: ribose-phosphate diphosphokinase (EC 2.7.6.1). Genes: prs (CGK74_12520, A0A235EY38)
  D-ribose 5-phosphate + ATP = 5-phospho-alpha-D-ribose 1-diphosphate + AMP + H(+) [RHEA:15609]

Pathway: 5-phospho-alpha-D-ribose 1-diphosphate biosynthesis (metabolic intermediate biosynthesis) in Thauera propionica.
